A KEGG organism pathway
Organism: Bos mutus (wild yak) (Eukaryotes > Animals > Mammals > Artiodactyla)
Projected from a reference pathway through KEGG orthologs, so not all of it need apply to this organism.

Interactions and regulation (reference wiring, genes placed by orthology):
- The complex of VCL + TLN2/TLN1 activates ACTG1/ACTB.
- The complex of ITGA5 + ITGB1 activates SRC and PTK2.
- The complex of ITGA5 + ITGB1 binds ACTN4/ACTN1, ILK and TLN2/TLN1.
- TLN2/TLN1 binds VCL.
- ILK activates ACTG1/ACTB.
- ACTN4/ACTN1 activates ACTG1/ACTB.
- PTK2 binds TLN2/TLN1.
- PTK2 activates CTTN/HCLS1, the complex of BCAR1 + CRKL/CRK and PXN by phosphorylation.
- PTK2 indirectly activates RHOA.
- RHOA activates DIAPH1 and ROCK1/ROCK2.
- DIAPH1 indirectly activates ACTG1/ACTB.
- ROCK1/ROCK2 activates MYL2 group (MYL2, MYL7, MYL9, MYL10, MYL12B, MYL11, 102269444 [MYL12]) by phosphorylation.
- MYL2 group indirectly activates ACTG1/ACTB.
- PXN activates the complex of BCAR1 + CRKL/CRK.
- PXN indirectly activates CDC42.
- The complex of BCAR1 + CRKL/CRK activates ELMO1/ELMO2.
- CTTN/HCLS1 activates CRKL/CRK and ACTR2 group (ACTR2, ACTR3, ACTR3B, ARPC5, ARPC5L, ARPC4, ARPC3, ARPC1A, ARPC1B, ARPC2, 102276325 [ACTR2], 102271472 [ARPC1A_B], 102271553 [ARPC1A_B]).
- ACTR2 group activates ACTG1/ACTB.
- SRC binds TLN2/TLN1.
- SRC activates CTTN/HCLS1, the complex of BCAR1 + CRKL/CRK and PXN by phosphorylation.
- SRC indirectly activates RHOA.
- The complex of DOCK1/102269426 [DOCK1] + ELMO1/ELMO2 activates RAC1.
- RAC1 activates WASF1/WASF2.
- WASF1/WASF2 activates ACTR2 group.
- CDC42 binds WASL.
- WASL activates ACTR2 group.
- WASL binds VCL.
- VCL binds PFN2 group (PFN2, PFN3, PFN1, PFN4, 102269243 [PFN]).
- 1-Phosphatidyl-1D-myo-inositol 5-phosphate activates EGFR.
- EGFR activates PIK3CD group (PIK3CD, PIK3CA, PIK3CB, PIK3R1, PIK3R3, PIK3R2).
- PIK3CD group activates Phosphatidylinositol-3,4,5-trisphosphate.
- Phosphatidylinositol-3,4,5-trisphosphate activates CYTH3 group (CYTH3, CYTH1, CYTH4, CYTH2) and AKT3/AKT2/AKT1.
- CYTH3 group activates ARF6.
- ARF6 activates ARF1/102280438 [ARF1_2].
- ARF1/102280438 [ARF1_2] activates WASF1/WASF2.
- AKT3/AKT2/AKT1 activates MDM2 by phosphorylation.
- AKT3/AKT2/AKT1 indirectly activates RPS6KB2/RPS6KB1 by phosphorylation.
- AKT3/AKT2/AKT1 inhibits FOXO1/FOXO3/FOXO4 and GSK3A/GSK3B by phosphorylation.
- MDM2 inhibits TP53.
- TP53 induces expression of BCL2L1/102271380 [BCL2L1] and BCL2.
- ATM/102270218 [ATM] activates TP53.
- PLCB4 group (PLCB4, PLCB1, PLCB3, PLCB2, PLCD3, PLCD1, PLCD4, PLCE1, PLCG1, PLCG2, PLCZ1) activates D-myo-Inositol 1,4,5-trisphosphate.
- D-myo-Inositol 1,4,5-trisphosphate activates ITPR1/ITPR2/ITPR3.
- ITPR1/ITPR2/ITPR3 activates Calcium cation.
- Calcium cation activates CAST.
- CAST inhibits the complex of CAPNS1 + CAPN1/CAPN2.
- CAPN1/CAPN2 inhibits TP53 by phosphorylation.
- BNIP3 activates PPID.
- The complex of HKDC1 group (HKDC1, HK1, HK2, HK3) + VDAC1/102276673 [VDAC1] indirectly inhibits BAX.
- BAX indirectly activates CYCS group (CYCS, 102276866 [CYC], 102277261 [CYC], 102283393 [CYC], 106700494 [CYC]).
- IL1B activates IL1R1.
- IL1R1 indirectly activates TRAF6.
- TRAF6 activates the complex of TAB1/TAB2/TAB3 + MAP3K7.
- The complex of TAB1/TAB2/TAB3 + MAP3K7 activates CHUK/IKBKB by phosphorylation.
- Lipopolysaccharide activates CD14.
- CD14 activates TLR4.
- TLR4 indirectly activates TRAF6.
- CASP1 indirectly activates IL1B and IL18.
- TNF activates TNFRSF1A.
- TNFRSF1A activates the complex of TRAF2/TRAF5 + RIPK1 + TRADD.
- The complex of TRAF2/TRAF5 + RIPK1 + TRADD activates the complex of TAB1/TAB2/TAB3 + MAP3K7.
- TLR5 indirectly activates TRAF6.
- The complex of UBE2N + UBE2V1/UBE2V2 activates TRAF2/TRAF5 by ubiquitination.
- TNIP1 inhibits IKBKG.
- The complex of CHUK/IKBKB + IKBKG phosphorylates NFKBIA/NFKBIB.
- NFKBIA/NFKBIB dissociates from the complex of NFKB1 + RELA.
- The complex of NFKB1 + RELA induces expression of TNF, CXCL8/138988315 [IL8] and TIFA.
- The complex of RBX1/CUL1/SKP1 + FBXW11/BTRC + UBE2D4 group (UBE2D4, UBE2D2, UBE2D3, UBE2D1, 102269547 [UBE2D], 102271309 [UBE2D]) activates NFKBIA/NFKBIB by ubiquitination.
- U2AF1L4/U2AF1 induces expression of CXCL8/138988315 [IL8], CCL5, CSF2 and IL1B.
- Diacylglycerol activates PRKCD group (PRKCD, PRKCE, PRKCQ, 102283594 [PRKCE]).
- PRKCD group indirectly activates TRAF2.
- TRAF2 activates RIPK1.
- RIPK1 activates the complex of TAB1/TAB2/TAB3 + MAP3K7.
- The complex of RBCK1 + RNF31 + SHARPIN activates RIPK1 by ubiquitination.
- Diacylglycerol indirectly activates the complex of BCL10 + MALT1.
- The complex of BCL10 + MALT1 activates TRAF6.
- D-glycero-beta-D-manno-Heptose 1,7-bisphosphate indirectly activates TIFA.
- TIFA activates TRAF6.
- The complex of UBE2V1/UBE2V2 + UBE2N activates TRAF6.
- The complex of NOD1 + ARHGEF2 activates RIPK2.
- RIPK2 activates CHUK/IKBKB by phosphorylation.
- RIPK2 indirectly activates MAPK9/MAPK10/MAPK8.
- RIPK2 indirectly induces expression of BCL2.
- BCL2 inhibits PPID.
- MAPK9/MAPK10/MAPK8 activates JUN by phosphorylation.
- CGAS activates STING1 via Cyclic GMP-AMP.
- ARF1/102280438 [ARF1_2] activates STING1.
- STING1 activates TBK1.
- TBK1 activates IRF3.
- IRF3 induces expression of 102280497 [IFNB] group (102280497 [IFNB], 102281065 [IFNB], 102282466 [IFNB], 102284581 [IFNB]).
- MAPK3/MAPK1 activates RPS6KA5 by phosphorylation.
- RPS6KA5 activates H3-3B group (H3-3B, H3-3A, H3C15, H3C1, H3-4, 102265544 [H3], 102268079 [H3], 102269751 [H3], 102274318 [H3], 102275786 [H3], 102276627 [H3], 102278872 [H3], 102280563 [H3], 102283658 [H3], 102286562 [H3], 138984887 [H3]) and CBX3/102286781 [CBX3] by phosphorylation.
- H3-3B group induces expression of CXCL8/138988315 [IL8].
- CBX3/102286781 [CBX3] induces expression of CXCL8/138988315 [IL8].
- The complex of ATG16L1 + ATG5 + ATG12 activates MAP1LC3A group (MAP1LC3A, MAP1LC3C, MAP1LC3B, 102272461 [MAP1LC]).
- MYD88 indirectly activates TBK1.
- RRAGA group (RRAGA, RRAGB, RRAGD, RRAGC, 138990419 [RRAGA_B]) activates MTOR/RPTOR/AKT1S1.
- 1-Phosphatidyl-1D-myo-inositol 3-phosphate binds WIPI1/WIPI2.
- WIPI1/WIPI2 binds TECPR1.
- TECPR1 binds ATG5.
- MAP1LC3A group binds SQSTM1 and CALCOCO2.
- CALCOCO2 binds UBA52 group (UBA52, RPS27A, UBB, UBC, 102283817 [RP-L40e], 102280318 [RP-S27Ae], 138987192 [RP-S27Ae]) and SEPTIN2 group (SEPTIN2, SEPTIN12, SEPTIN3, SEPTIN9, SEPTIN11, SEPTIN8, SEPTIN6, SEPTIN7).
- SQSTM1 binds UBA52 group and SEPTIN2 group.
- C3 is linked to ATG16L1 (relation type not given).
- ATG16L1 is linked to MAP1LC3A group (relation type not given).
- FNBP1L/FNBP1 indirectly inhibits SQSTM1 and CALCOCO2.
- GTF2H2 activates NLRC4.
- NLRC4 activates 102270806 [PYCARD].
- GLMN inhibits NLRP3 and NLRC4.
- NLRP3 activates 102270806 [PYCARD].

Genes:
- HKDC1 (102268099): hexokinase HKDC1 [K00844; EC 2.7.1.1]
- HK1 (102270322): hexokinase-1 [K00844; EC 2.7.1.1]
- HK2 (102274810): hexokinase-2 [K00844; EC 2.7.1.1]
- HK3 (102275095): hexokinase-3 isoform X1 [K00844; EC 2.7.1.1]
- PIK3C3 (102282920): phosphatidylinositol 3-kinase catalytic subunit type 3 [K00914; EC 2.7.1.137]
- PIK3CD (102274461): phosphatidylinositol 4,5-bisphosphate 3-kinase catalytic subunit delta isoform isoform X1 [K00922; EC 2.7.1.153]
- PIK3CA (102274553): phosphatidylinositol 4,5-bisphosphate 3-kinase catalytic subunit alpha isoform [K00922; EC 2.7.1.153]
- PIK3CB (102277548): phosphatidylinositol 4,5-bisphosphate 3-kinase catalytic subunit beta isoform [K00922; EC 2.7.1.153]
- PLCG1 (102265099): 1-phosphatidylinositol 4,5-bisphosphate phosphodiesterase gamma-1 isoform X1 [K01116; EC 3.1.4.11]
- CAPN1 (102283099): calpain-1 catalytic subunit [K01367; EC 3.4.22.52]
- BAX (102279740): apoptosis regulator BAX isoform X1 [K02159]
- BCL2 (102268592): apoptosis regulator Bcl-2 isoform X1 [K02161]
- NFKB1 (102286969): nuclear factor NF-kappa-B p105 subunit isoform X1 [K02580]
- NFKBIB (102284760): NF-kappa-B inhibitor beta [K02581]
- PIK3R1 (102266922): phosphatidylinositol 3-kinase regulatory subunit alpha isoform X1 [K02649]
- PIK3R3 (102280296): phosphatidylinositol 3-kinase regulatory subunit gamma isoform X1 [K02649]
- PIK3R2 (102286868): phosphatidylinositol 3-kinase regulatory subunit beta [K02649]
- RIPK1 (102279783): receptor-interacting serine/threonine-protein kinase 1 [K02861; EC 2.7.11.1]
- UBA52 (102268434): ubiquitin A-52 residue ribosomal protein fusion product 1 [K02927]
- 102283817: ubiquitin-like [K02927]
- 102280318: ubiquitin-ribosomal protein eS31 fusion protein-like [K02977]
- RPS27A (102282792): ribosomal protein S27a [K02977]
- 138987192: ubiquitin-ribosomal protein eS31 fusion protein-like [K02977]
- GSK3B (102275260): glycogen synthase kinase-3 beta isoform X1 [K03083; EC 2.7.11.26]
- SKP1 (102266347): S-phase kinase-associated protein 1 [K03094]
- TNF (102277911): tumor necrosis factor isoform X1 [K03156]
- TNFRSF1A (102285873): tumor necrosis factor receptor superfamily member 1A [K03158]
- TRADD (102273045): tumor necrosis factor receptor type 1-associated DEATH domain protein [K03171]
- TRAF2 (102275265): TNF receptor-associated factor 2 [K03173; EC 2.3.2.27]
- TRAF6 (102285891): TNF receptor-associated factor 6 [K03175; EC 2.3.2.27]
- CUL1 (102277514): cullin-1 [K03347]
- FBXW11 (102273208): F-box and WD repeat domain containing 11 [K03362]
- BTRC (102280912): beta-transducin repeat containing E3 ubiquitin protein ligase [K03362]
- CAPN2 (102276298): calpain-2 catalytic subunit [K03853; EC 3.4.22.53]
- RBX1 (102272719): E3 ubiquitin-protein ligase RBX1 isoform X3 [K03868; EC 2.3.2.32]
- C3 (102270836): LOW QUALITY PROTEIN: complement C3 [K03990]
- CAST (102265613): calpastatin isoform X8 [K04281]
- EGFR (102269868): epidermal growth factor receptor isoform X1 [K04361; EC 2.7.10.1]
- MAPK3 (102272368): mitogen-activated protein kinase 3 [K04371; EC 2.7.11.24]
- MAPK1 (102284931): mitogen-activated protein kinase 1 [K04371; EC 2.7.11.24]
- IL1R1 (102271047): interleukin-1 receptor type 1 [K04386]
- CD14 (102270488): monocyte differentiation antigen CD14 isoform X1 [K04391]
- RAC1 (102273253): ras-related C3 botulinum toxin substrate 1 isoform X1 [K04392]
- CDC42 (102266310): cell division control protein 42 homolog [K04393]
- CASP1 (102272500): caspase 1 [K04394; EC 3.4.22.57, 3.4.22.64]
- TAB1 (102266863): TGF-beta-activated kinase 1 and MAP3K7-binding protein 1 isoform X1 [K04403]
- TAB2 (102278516): TGF-beta-activated kinase 1 and MAP3K7-binding protein 2 isoform X1 [K04404]
- MAP3K7 (102264816): mitogen-activated protein kinase kinase kinase 7 isoform X1 [K04427; EC 2.7.11.25]
- CRKL (102277025): crk-like protein [K04438]
- CRK (102278844): adapter molecule crk isoform X1 [K04438]
- MAPK9 (102266960): mitogen-activated protein kinase 9 isoform X1 [K04440; EC 2.7.11.24]
- MAPK10 (102272421): mitogen-activated protein kinase 10 [K04440; EC 2.7.11.24]
- MAPK8 (102277976): mitogen-activated protein kinase 8 isoform X1 [K04440; EC 2.7.11.24]
- MAPK13 (102271030): mitogen-activated protein kinase 13 isoform X1 [K04441; EC 2.7.11.24]
- MAPK14 (102271320): mitogen-activated protein kinase 14 isoform X1 [K04441; EC 2.7.11.24]
- MAPK12 (102285848): LOW QUALITY PROTEIN: mitogen-activated protein kinase 12 [K04441; EC 2.7.11.24]
- MAPK11 (106701244): mitogen-activated protein kinase 11 isoform X1 [K04441; EC 2.7.11.24]
- RPS6KA5 (102283727): ribosomal protein S6 kinase alpha-5 isoform X1 [K04445; EC 2.7.11.1]
- JUN (102267895): transcription factor Jun [K04448]
- TP53 (102272370): cellular tumor antigen p53 [K04451]
- AKT3 (102265427): RAC-gamma serine/threonine-protein kinase isoform X1 [K04456; EC 2.7.11.1]
- AKT2 (102275199): AKT serine/threonine kinase 2 [K04456; EC 2.7.11.1]
- AKT1 (102283212): RAC-alpha serine/threonine-protein kinase [K04456; EC 2.7.11.1]
- CHUK (102281886): inhibitor of nuclear factor kappa-B kinase subunit alpha isoform X1 [K04467; EC 2.7.11.10]
- RHOA (102280554): transforming protein RhoA [K04513]
- ROCK1 (102284712): Rho associated coiled-coil containing protein kinase 1 [K04514; EC 2.7.11.39]
- IL1B (102282890): interleukin-1 beta [K04519]
- 102271380: bcl-2-like protein 1 [K04570]
- BCL2L1 (102277355): bcl-2-like protein 1 [K04570]
- RPS6KB2 (102271079): ribosomal protein S6 kinase beta-2 isoform X1 [K04688; EC 2.7.11.1]
- RPS6KB1 (102285710): ribosomal protein S6 kinase beta-1 isoform X1 [K04688; EC 2.7.11.1]
- 102270218: serine-protein kinase ATM [K04728; EC 2.7.11.1]
- ATM (102278968): serine-protein kinase ATM isoform X1 [K04728; EC 2.7.11.1]
- MYD88 (102279944): myeloid differentiation primary response protein MyD88 isoform X1 [K04729]
- NFKBIA (102275402): NF-kappa-B inhibitor alpha [K04734]
- RELA (102268417): transcription factor p65 [K04735]
- ITPR1 (102269088): inositol 1,4,5-trisphosphate-gated calcium channel ITPR1 isoform X1 [K04958]
- ITPR2 (102269013): inositol 1,4,5-trisphosphate-gated calcium channel ITPR2 isoform X1 [K04959]
- ITPR3 (102271039): inositol 1,4,5-trisphosphate-gated calcium channel ITPR3 [K04960]
- TBK1 (102279479): serine/threonine-protein kinase TBK1 [K05410; EC 2.7.11.10]
- IRF3 (102279593): interferon regulatory factor 3 [K05411]
- 102280497: interferon beta-3 [K05415]
- 102281065: interferon beta [K05415]
- 102282466: interferon beta-2 [K05415]
- 102284581: interferon beta-3 [K05415]
- CSF2 (102275474): granulocyte-macrophage colony-stimulating factor [K05427]
- IL18 (102281355): interleukin 18 [K05482]
- ACTG1 (102285564): actin, cytoplasmic 2 [K05692]
- ACTB (102286048): LOW QUALITY PROTEIN: actin, cytoplasmic 1 [K05692]
- ACTN4 (102275865): actinin alpha 4 [K05699]
- ACTN1 (102287647): actinin alpha 1 [K05699]
- VCL (102277897): vinculin [K05700]
- SRC (102284506): proto-oncogene tyrosine-protein kinase Src [K05704; EC 2.7.10.2]
- ITGB1 (102273972): integrin beta-1 isoform X2 [K05719]
- PTK2 (102280095): LOW QUALITY PROTEIN: focal adhesion kinase 1 [K05725; EC 2.7.10.2]
- BCAR1 (102286652): BCAR1, Cas family scaffolding protein [K05726]
- DIAPH1 (102266150): diaphanous related formin 1 [K05740]
- WASF2 (102277401): WAS protein family member 2 [K05748]
- WASF1 (102264451): WAS protein family member 1 [K05753]
- ARPC5 (102270182): actin related protein 2/3 complex subunit 5 [K05754]
- ARPC5L (102285331): actin related protein 2/3 complex subunit 5 like [K05754]
- ARPC4 (102267918): actin related protein 2/3 complex subunit 4 [K05755]
- ARPC3 (102280319): actin related protein 2/3 complex subunit 3 [K05756]
- 102271472: actin-related protein 2/3 complex subunit 1B-like [K05757]
- 102271553: actin-related protein 2/3 complex subunit 1A-like [K05757]
- ARPC1A (102279729): actin related protein 2/3 complex, subunit 1A/1B [K05757]
- ARPC1B (102280009): actin related protein 2/3 complex subunit 1B [K05757]
- ARPC2 (102270071): actin related protein 2/3 complex subunit 2 [K05758]
- PFN2 (102269030): profilin 2 [K05759]
- 102269243: profilin-2 [K05759]
- PFN3 (102270896): profilin 3 [K05759]
- PFN1 (102275654): profilin 1 [K05759]
- PFN4 (102280202): profilin family member 4 [K05759]
- PXN (102275497): paxillin isoform X1 [K05760]
- PLCD3 (102269641): 1-phosphatidylinositol 4,5-bisphosphate phosphodiesterase delta-3 [K05857; EC 3.1.4.11]
- PLCD1 (102270277): 1-phosphatidylinositol 4,5-bisphosphate phosphodiesterase delta-1 isoform X1 [K05857; EC 3.1.4.11]
- PLCD4 (102273490): 1-phosphatidylinositol 4,5-bisphosphate phosphodiesterase delta-4 isoform X1 [K05857; EC 3.1.4.11]
- PLCB4 (102264989): 1-phosphatidylinositol 4,5-bisphosphate phosphodiesterase beta-4 isoform X1 [K05858; EC 3.1.4.11]
- PLCB1 (102273347): 1-phosphatidylinositol 4,5-bisphosphate phosphodiesterase beta-1 isoform X1 [K05858; EC 3.1.4.11]
- PLCB3 (102276260): 1-phosphatidylinositol 4,5-bisphosphate phosphodiesterase beta-3 isoform X1 [K05858; EC 3.1.4.11]
- PLCB2 (102278948): LOW QUALITY PROTEIN: 1-phosphatidylinositol 4,5-bisphosphate phosphodiesterase beta-2 [K05858; EC 3.1.4.11]
- PLCG2 (102285300): 1-phosphatidylinositol 4,5-bisphosphate phosphodiesterase gamma-2 [K05859; EC 3.1.4.11]
- PLCE1 (102268410): 1-phosphatidylinositol 4,5-bisphosphate phosphodiesterase epsilon-1 isoform X1 [K05860; EC 3.1.4.11]
- PLCZ1 (102274303): 1-phosphatidylinositol 4,5-bisphosphate phosphodiesterase zeta-1 [K05861; EC 3.1.4.11]
- VDAC1 (102266916): non-selective voltage-gated ion channel VDAC1 [K05862]
- 102276673: voltage-dependent anion channel protein 1 [K05862]
- PPID (102271597): peptidylprolyl isomerase D [K05864; EC 5.2.1.8]
- PRKCD (102273901): protein kinase C delta type isoform X1 [K06068; EC 2.7.11.13]
- CTTN (102266989): cortactin [K06106]
- HCLS1 (102286661): hematopoietic cell-specific Lyn substrate 1 [K06106]
- CD44 (102282706): CD44 molecule (Indian blood group) [K06256]
- TLN2 (102270446): talin 2 [K06271]
- TLN1 (102276194): talin 1 [K06271]
- ILK (102280066): integrin linked kinase [K06272; EC 2.7.11.1]
- ITGA5 (102276200): integrin alpha-5 [K06484]
- MDM2 (102287490): E3 ubiquitin-protein ligase Mdm2 isoform X2 [K06643; EC 2.3.2.27]
- 102269547: ubiquitin-conjugating enzyme E2 D3 [K06689; EC 2.3.2.23]
- 102271309: ubiquitin-conjugating enzyme E2 D3-like [K06689; EC 2.3.2.23]
- UBE2D4 (102272979): ubiquitin-conjugating enzyme E2 D4 isoform X1 [K06689; EC 2.3.2.23]
- UBE2D2 (102281073): ubiquitin-conjugating enzyme E2 D2 isoform X2 [K06689; EC 2.3.2.23]
- UBE2D3 (102285636): ubiquitin-conjugating enzyme E2 D3 isoform X4 [K06689; EC 2.3.2.23]
- UBE2D1 (102286188): ubiquitin-conjugating enzyme E2 D1 isoform X1 [K06689; EC 2.3.2.23]
- FOXO1 (102284612): forkhead box protein O1 [K07201]
- MTOR (102281727): serine/threonine-protein kinase mTOR [K07203; EC 2.7.11.1]
- RPTOR (102285390): regulatory-associated protein of mTOR isoform X2 [K07204]
- IKBKB (102281443): inhibitor of nuclear factor kappa-B kinase subunit beta [K07209; EC 2.7.11.10]
- IKBKG (102287968): NF-kappa-B essential modulator isoform X1 [K07210]
- BCL10 (102274624): B-cell lymphoma/leukemia 10 [K07368]
- MALT1 (102269712): mucosa-associated lymphoid tissue lymphoma translocation protein 1 isoform X1 [K07369; EC 3.4.22.-]
- ARF1 (102275887): ADP ribosylation factor 1 [K07937]
- 102280438: ADP-ribosylation factor 2 [K07937]
- ARF6 (102278790): ADP ribosylation factor 6 [K07941]
- PIK3R4 (102271813): phosphoinositide-3-kinase regulatory subunit 4 [K08333; EC 2.7.11.1]
- BECN2 (102266952): beclin 2 [K08334]
- BECN1 (102274484): beclin 1 [K08334]
- ATG12 (102270410): ubiquitin-like protein ATG12 [K08336]
- ATG5 (102283036): autophagy protein 5 isoform X1 [K08339]
- CAPNS1 (102271866): LOW QUALITY PROTEIN: calpain small subunit 1 [K08583]
- NOD1 (102266104): nucleotide-binding oligomerization domain-containing protein 1 [K08727]
- 102276866: cytochrome c [K08738]
- 102277261: cytochrome c [K08738]
- CYCS (102277620): cytochrome c [K08738]
- 102283393: cytochrome c [K08738]
- 106700494: cytochrome c [K08738]
- UBB (102266974): ubiquitin B [K08770]
- UBC (102286294): ubiquitin C [K08770]
- GSK3A (102273970): glycogen synthase kinase 3 alpha [K08822; EC 2.7.11.26]
- RIPK2 (102269037): receptor interacting serine/threonine kinase 2 [K08846; EC 2.7.11.1]
- FOXO3 (102287014): forkhead box protein O3 isoform X1 [K09408]
- TRAF5 (102266053): TNF receptor-associated factor 5 [K09849]
- CXCL8 (102268124): interleukin-8 [K10030]
- 138988315: C-X-C motif chemokine 15-like [K10030]
- TLR4 (102288174): LOW QUALITY PROTEIN: toll-like receptor 4 [K10160]
- TLR5 (102272402): toll-like receptor 5 isoform X1 [K10168]
- MYL2 (102275987): myosin light chain 2 [K10351]
- MAP1LC3A (102266010): microtubule associated protein 1 light chain 3 alpha [K10435]
- 102272461: microtubule-associated proteins 1A/1B light chain 3B [K10435]
- MAP1LC3C (102288385): microtubule associated protein 1 light chain 3 gamma [K10435]
- MAP1LC3B (138991839): microtubule-associated protein 1 light chain [K10435]
- UBE2N (102268764): ubiquitin conjugating enzyme E2 N [K10580; EC 2.3.2.23]
- RBCK1 (102280624): RANBP2-type and C3HC4-type zinc finger containing 1 [K10630; EC 2.3.2.31]
- UBE2V1 (102274101): ubiquitin-conjugating enzyme E2 variant [K10704]
- UBE2V2 (102279435): ubiquitin-conjugating enzyme E2 variant [K10704]
- H3-3B (102265286): H3 histone, family 3B [K11253]
- 102265544: histone H3.3C [K11253]
- 102268079: histone H3.3 [K11253]
- 102269751: histone H3.3 [K11253]
- H3-3A (102271944): histone H3.3 [K11253]
- 102274318: histone H3.3 [K11253]
- 102275786: histone H3.1 [K11253]
- 102276627: histone H3.3-like [K11253]
- 102278872: histone H3.3 [K11253]
- H3C15 (102279049): histone H3 [K11253]
- H3C1 (102280001): histone H3.1 [K11253]
- H3-4 (102280012): histone H3.1 [K11253]
- 102280563: uncharacterized LOC102280563 [K11253]
- 102283658: histone H3.3 [K11253]
- 102286562: histone H3.3C-like [K11253]
- 138984887: histone H3.1 [K11253]
- CBX3 (102285095): chromobox protein 3 [K11586]
- 102286781: chromobox protein 3 [K11586]
- RNF31 (102268917): ring finger protein 31 [K11974; EC 2.3.2.31]
- FOXO4 (102267427): forkhead box protein O4 [K12358]
- ELMO1 (102281491): engulfment and cell motility protein 1 [K12366]
- CCL5 (102264969): C-C motif chemokine 5 [K12499]
- STING1 (102280504): stimulator of interferon genes protein isoform X1 [K12654]
- MYL7 (102277500): myosin light chain 7 [K12754]
- MYL9 (102265044): myosin light chain 9 [K12755]
- MYL10 (102270468): myosin light chain 10 [K12756]
- MYL12B (102268971): myosin regulatory light chain 12B [K12757]
- 102269444: myosin regulatory light polypeptide 9 [K12757]
- MYL11 (102283826): myosin light chain, phosphorylatable, fast skeletal muscle [K12758]
- ARHGEF2 (102278165): Rho/Rac guanine nucleotide exchange factor 2 [K12791]
- TAB3 (102265057): TGF-beta-activated kinase 1 and MAP3K7-binding protein 3 isoform X1 [K12793]
- 102270806: apoptosis-associated speck-like protein containing a CARD [K12799]
- NLRP3 (102286926): NLR family pyrin domain containing 3 [K12800]
- NLRC4 (102269253): NLR family CARD domain-containing protein 4 [K12805]
- GTF2H2 (102285488): general transcription factor IIH subunit 2 [K12807]
- U2AF1L4 (102277165): splicing factor U2AF 35 kDa subunit [K12836]
- U2AF1 (102285962): splicing factor U2AF 35 kDa subunit [K12836]
- DOCK1 (102266570): dedicator of cytokinesis 1 [K13708]
- 102269426: dedicator of cytokinesis protein 1-like [K13708]
- SQSTM1 (102279447): sequestosome 1 [K14381]
- BNIP3 (102287193): BCL2/adenovirus E1B 19 kDa protein-interacting protein 3 [K15464]
- AKT1S1 (102264796): proline-rich AKT1 substrate 1 isoform X1 [K16184]
- RRAGA (102277794): ras-related GTP-binding protein A [K16185]
- RRAGB (102281123): ras-related GTP-binding protein B isoform X1 [K16185]
- 138990419: Ras-related GTP-binding protein A/B [K16185]
- RRAGD (102267833): ras-related GTP-binding protein D [K16186]
- RRAGC (102273795): ras-related GTP-binding protein C [K16186]
- SEPTIN12 (102271755): septin 12 [K16938]
- SEPTIN3 (102279408): septin 3 [K16938]
- SEPTIN9 (102284284): septin 9 [K16938]
- SEPTIN11 (102266287): septin 11 [K16939]
- SEPTIN8 (102270632): septin 8 [K16939]
- SEPTIN6 (102277638): septin 6 [K16939]
- SEPTIN2 (102269182): septin 2 [K16942]
- SEPTIN7 (102284008): septin 7 [K16944]
- ACTR2 (102268534): ARP2 actin related protein 2 homolog [K17260]
- 102276325: actin-related protein 2-like [K17260]
- ROCK2 (102267122): Rho associated coiled-coil containing protein kinase 2 [K17388; EC 2.7.11.39]
- CGAS (102285090): Mab-21 domain containing 1 [K17834; EC 2.7.7.86]
- ATG14 (102268738): autophagy related 14 [K17889]
- ATG16L1 (102265888): autophagy related 16 like 1 [K17890]
- WIPI1 (102277604): WD repeat domain, phosphoinositide interacting 1 [K17908]
- WIPI2 (102285764): WD repeat domain, phosphoinositide interacting 2 [K17908]
- TECPR1 (102274396): tectonin beta-propeller repeat containing 1 [K17988]
- PRKCE (102266941): protein kinase C epsilon type isoform X1 [K18050; EC 2.7.11.13]
- 102283594: protein kinase C epsilon type [K18050; EC 2.7.11.13]
- PRKCQ (102273710): protein kinase C theta type [K18052; EC 2.7.11.13]
- CYTH3 (102267618): cytohesin 3 [K18441]
- CYTH1 (102274161): cytohesin 1 [K18441]
- CYTH4 (102277059): cytohesin 4 [K18441]
- CYTH2 (102285252): cytohesin 2 [K18441]
- ACTR3 (102266000): ARP3 actin related protein 3 homolog [K18584]
- ACTR3B (102266699): ARP3 actin related protein 3 homolog B [K18584]
- ELMO2 (102275139): engulfment and cell motility protein 2 [K18985]
- FNBP1L (102264664): formin binding protein 1 like [K20121]
- FNBP1 (102268665): formin binding protein 1 [K20121]
- SHARPIN (102275808): shank-associated RH domain-interacting protein [K20894]
- CALCOCO2 (102273008): calcium binding and coiled-coil domain 2 [K21348]
- GLMN (102284502): glomulin [K23345]
- WASL (102284135): Wiskott-Aldrich syndrome like [K23612]
- TIFA (102276674): TRAF-interacting protein with FHA domain-containing protein A [K23826]
- TNIP1 (102277687): TNFAIP3-interacting protein 1 [K23829]

Name of this pathway: Shigellosis - Bos mutus (wild yak)
KEGG pathway bom05131
Class: Human Diseases > Infectious disease: bacterial
